Paraquat Lung
Mus musculus, Rat Genome Database disease ontology annotations

Identifier: DOID:9004018
Synonyms: Paraquat induced lung disease
Parent terms: is a pulmonary edema
Evidence codes: ISO sequence orthology

Genes annotated directly (4):
- Ccn4 (cellular communication network factor 4): ISO from CTD PMID:35387687
- Skil (SKI-like proto-oncogene): ISO from CTD PMID:23590892
- Smad7 (SMAD family member 7): ISO from CTD PMID:23590892
- Tgfb1 (transforming growth factor, beta 1): ISO PMID:24535699
